A KEGG organism pathway
Organism: Dokdonia sp. 4H-3-7-5 (Prokaryotes > Bacteria > Bacteroidota > Dokdonia)
Genes are placed on KEGG's reference pathway by orthology. The organism may not use every step.

[Interactions and regulation (reference wiring, genes placed by orthology)]
* Krodi_2127 [iscS] activates Krodi_0677 [TST].
* Krodi_2127 [iscS] activates Krodi_2648 [moeZR].

[Genes]
* Krodi_2127: Cysteine desulfurase [K04487; EC 2.8.1.7]
* Krodi_0677: Rhodanese domain protein [K01011; EC 2.8.1.1, 2.8.1.2]
* Krodi_0025: tRNA (5-methylaminomethyl-2-thiouridylate)-methyltransferase [K00566; EC 2.8.1.13]
* Krodi_2648: UBA/THIF-type NAD/FAD binding protein [K21147; EC 2.7.7.80, 2.7.7.-, 2.8.1.11, 2.8.1.-]
* Krodi_2655: thiamine biosynthesis protein ThiS [K03154]

The pathway described above: Sulfur relay system - Dokdonia sp. 4H-3-7-5
KEGG pathway kdi04122
Class: Genetic Information Processing > Folding, sorting and degradation

Ubiquitin and ubiquitin-like proteins (Ubls) are signalling messengers that control many cellular functions, such as cell proliferation, apoptosis, and DNA repair. It is suggested that Ub-protein modification evolved from prokaryotic sulfurtransfer systems. Molybdenum cofactor (Moco) and thiamin are sulfur-containing cofactors whose biosynthesis includes a key sulfur transfer step that uses unique sulfur carrier proteins, MoaD and ThiS. Ubiquitin, MoaD, and ThiS are all structurally related proteins whose C-termini are activated through adenylation by homologous E1-like enzymes. s2T biosynthesis may share similar chemistry with Moco and thiamin synthesis. In Saccharomyces cerevisiae, Urm1 and Uba4 function as part of a ubl protein conjugation system, though they have sequence homology to bacterial sulfur-transfer enzymes and the ability to function in sulfur transfer.
